Organism: Manihot esculenta
Source: MapMan bin assignment (MapMan store resource 540)

Factor (4):
- LOC110609669 (ARF guanine-nucleotide exchange factor GNOM)
- LOC110610972 (ARF guanine-nucleotide exchange factor GNL2)
- LOC110625243 (ARF guanine-nucleotide exchange factor GNOM)
- LOC110625274 (ARF guanine-nucleotide exchange factor GNOM)

Factor (6):
LOC110604138, LOC110612327, LOC110601380, LOC110616007, LOC110610245, LOC110615093

MapMan bin: Vesicle trafficking > retrograde trafficking > Coat protein I (COPI) coatomer machinery > coat protein recruiting > ARF-GTPase guanyl-nucleotide exchange
Identifier: 22.2.1.2.2
Parent bin: Vesicle trafficking > retrograde trafficking > Coat protein I (COPI) coatomer machinery > coat protein recruiting
Child terms with annotated genes: Vesicle trafficking > retrograde trafficking > Coat protein I (COPI) coatomer machinery > coat protein recruiting > ARF-GTPase guanyl-nucleotide exchange > ARF-GEF factor (GBF) (4); Vesicle trafficking > retrograde trafficking > Coat protein I (COPI) coatomer machinery > coat protein recruiting > ARF-GTPase guanyl-nucleotide exchange > ARF-GEF factor (BIG) (6)
